Organism: Myroides guanonis. Proteins placed by automatic annotation (unreviewed entries).

Sub-pathway: 2-hydroxy-3-oxobutyl phosphate from D-ribulose 5-phosphate
Step 1 of 1: 3,4-dihydroxy-2-butanone-4-phosphate synthase (EC 4.1.99.12). Genes: ribB (SAMN04487893_1168, A0A1I3U806)
  D-ribulose 5-phosphate = (2S)-2-hydroxy-3-oxobutyl phosphate + formate + H(+) [RHEA:18457]

Sub-pathway: 5-amino-6-(D-ribitylamino)uracil from GTP
Step 2 of 4: diaminohydroxyphosphoribosylaminopyrimidine deaminase (EC 3.5.4.26); 5-amino-6-(5-phosphoribosylamino)uracil reductase (EC 1.1.1.193). Genes: SAMN04487893_10929 (A0A1I3RUN7)
  2,5-diamino-6-hydroxy-4-(5-phosphoribosylamino)-pyrimidine + H2O + H(+) = 5-amino-6-(5-phospho-D-ribosylamino)uracil + NH4(+) [RHEA:21868]
  5-amino-6-(5-phospho-D-ribitylamino)uracil + NADP(+) = 5-amino-6-(5-phospho-D-ribosylamino)uracil + NADPH + H(+) [RHEA:17845]

Sub-pathway: riboflavin from 2-hydroxy-3-oxobutyl phosphate and 5-amino-6-(D-ribitylamino)uracil
Step 1 of 2: 6,7-dimethyl-8-ribityllumazine synthase (EC 2.5.1.78). Genes: ribH (SAMN04487893_103110, A0A1I3NKE5)
  (2S)-2-hydroxy-3-oxobutyl phosphate + 5-amino-6-(D-ribitylamino)uracil = 6,7-dimethyl-8-(1-D-ribityl)lumazine + phosphate + 2 H2O + H(+) [RHEA:26152]

Pathway: riboflavin biosynthesis (cofactor biosynthesis) in Myroides guanonis.
